SapurV1A.0027s0860 targets
Salix purpurea, PlantRegMap

Method: promoter scan with the factor's binding motif, no further support

Genes with the motif in their promoter (536):
SapurV1A.0302s0020, SapurV1A.1200s0030, SapurV1A.0978s0120, SapurV1A.3174s0010, SapurV1A.0005s0540, SapurV1A.0400s0060, SapurV1A.0175s0130, SapurV1A.0850s0130, SapurV1A.0358s0060, SapurV1A.0063s0450, SapurV1A.0318s0050, SapurV1A.0884s0050, SapurV1A.0411s0060, SapurV1A.0418s0070, SapurV1A.1315s0020, SapurV1A.3176s0030, SapurV1A.0001s1150, SapurV1A.3619s0010, SapurV1A.1612s0010, SapurV1A.0570s0070, SapurV1A.0453s0200, SapurV1A.0089s0400, SapurV1A.0141s0140, SapurV1A.0276s0050, SapurV1A.0220s0430,
SapurV1A.0005s0440, SapurV1A.0152s0440, SapurV1A.2398s0020, SapurV1A.0587s0220, SapurV1A.0687s0050, SapurV1A.1331s0040, SapurV1A.0539s0240, SapurV1A.0051s0160, SapurV1A.0228s0110, SapurV1A.0708s0130, SapurV1A.0039s0120, SapurV1A.0045s0620, SapurV1A.0361s0040, SapurV1A.0858s0120, SapurV1A.0775s0150, SapurV1A.1544s0060, SapurV1A.0311s0180, SapurV1A.1741s0010, SapurV1A.0132s0210, SapurV1A.0004s1180, SapurV1A.0184s0170, SapurV1A.0176s0430, SapurV1A.0587s0020, SapurV1A.0493s0120, SapurV1A.4302s0010,
SapurV1A.0445s0230, SapurV1A.0137s0310, SapurV1A.0146s0090, SapurV1A.0085s0550, SapurV1A.0542s0200, SapurV1A.1939s0060, SapurV1A.0643s0220, SapurV1A.0013s0370, SapurV1A.0021s0960, SapurV1A.1085s0110, SapurV1A.0055s0140, SapurV1A.1079s0100, SapurV1A.0697s0070, SapurV1A.0850s0160, SapurV1A.0122s0180, SapurV1A.0091s0250, SapurV1A.2622s0020, SapurV1A.0030s0070, SapurV1A.0441s0140, SapurV1A.2115s0010, SapurV1A.1218s0090, SapurV1A.0047s0070, SapurV1A.0305s0170, SapurV1A.1098s0040, SapurV1A.0441s0150,
SapurV1A.1000s0020, SapurV1A.0464s0090, SapurV1A.2845s0010, SapurV1A.1515s0030, SapurV1A.0378s0020, SapurV1A.0861s0070, SapurV1A.0858s0090, SapurV1A.0190s0150, SapurV1A.0089s0370, SapurV1A.0159s0150, SapurV1A.0103s0270, SapurV1A.0661s0160, SapurV1A.1568s0070, SapurV1A.0504s0200, SapurV1A.0057s0680, SapurV1A.0070s0520, SapurV1A.0256s0160, SapurV1A.1206s0020, SapurV1A.5628s0010, SapurV1A.1742s0020, SapurV1A.1486s0040, SapurV1A.0094s0600, SapurV1A.0140s0350, SapurV1A.0403s0020, SapurV1A.0392s0300,
SapurV1A.0015s0780, SapurV1A.0288s0020, SapurV1A.0593s0010, SapurV1A.0184s0030, SapurV1A.0438s0050, SapurV1A.0907s0070, SapurV1A.1263s0010, SapurV1A.0340s0150, SapurV1A.1088s0080, SapurV1A.0045s0510, SapurV1A.3754s0010, SapurV1A.0367s0070, SapurV1A.0004s0400, SapurV1A.0008s0150, SapurV1A.5161s0010, SapurV1A.0374s0010, SapurV1A.0266s0440, SapurV1A.0072s0030, SapurV1A.0733s0080, SapurV1A.0350s0140, SapurV1A.0755s0190, SapurV1A.1218s0050, SapurV1A.0348s0210, SapurV1A.0715s0050, SapurV1A.0022s0700,
SapurV1A.0491s0170, SapurV1A.0001s0710, SapurV1A.4952s0010, SapurV1A.0429s0330, SapurV1A.0958s0150, SapurV1A.1668s0050, SapurV1A.0208s0310, SapurV1A.1559s0010, SapurV1A.0845s0040, SapurV1A.0172s0370, SapurV1A.0089s0390, SapurV1A.1877s0050, SapurV1A.0679s0070, SapurV1A.1401s0010, SapurV1A.0127s0150, SapurV1A.0389s0070, SapurV1A.0101s0200, SapurV1A.1404s0020, SapurV1A.0489s0080, SapurV1A.0038s0760, SapurV1A.1631s0040, SapurV1A.0460s0160, SapurV1A.0398s0040, SapurV1A.0089s0630, SapurV1A.0915s0010,
SapurV1A.0641s0010, SapurV1A.0496s0030, SapurV1A.0037s0380, SapurV1A.0414s0030, SapurV1A.0199s0150, SapurV1A.4748s0010, SapurV1A.0762s0040, SapurV1A.0276s0070, SapurV1A.1334s0020, SapurV1A.0042s0530, SapurV1A.0001s0360, SapurV1A.0067s0450, SapurV1A.0348s0200, SapurV1A.0673s0110, SapurV1A.0911s0100, SapurV1A.1225s0120, SapurV1A.0045s0260, SapurV1A.0622s0150, SapurV1A.0070s0670, SapurV1A.0720s0150, SapurV1A.0704s0110, SapurV1A.0017s0590, SapurV1A.0235s0140, SapurV1A.0024s0110, SapurV1A.0250s0100,
SapurV1A.0356s0180, SapurV1A.1055s0150, SapurV1A.0015s0530, SapurV1A.0449s0220, SapurV1A.2197s0020, SapurV1A.0023s0180, SapurV1A.0386s0250, SapurV1A.0055s0100, SapurV1A.0053s0860, SapurV1A.0413s0120, SapurV1A.0120s0150, SapurV1A.1244s0070, SapurV1A.0888s0140, SapurV1A.0676s0150, SapurV1A.1881s0020, SapurV1A.0003s0430, SapurV1A.0203s0030, SapurV1A.0216s0120, SapurV1A.1294s0050, SapurV1A.0729s0060, SapurV1A.2535s0030, SapurV1A.0788s0130, SapurV1A.0306s0120, SapurV1A.0943s0120, SapurV1A.0621s0060,
SapurV1A.4931s0010, SapurV1A.1499s0060, SapurV1A.0301s0050, SapurV1A.0042s0420, SapurV1A.0010s1090, SapurV1A.1444s0010, SapurV1A.1360s0020, SapurV1A.0199s0020, SapurV1A.0396s0160, SapurV1A.0302s0230, SapurV1A.0029s0130, SapurV1A.0542s0070, SapurV1A.0540s0030, SapurV1A.2842s0020, SapurV1A.0456s0250, SapurV1A.0156s0010, SapurV1A.0169s0260, SapurV1A.0275s0140, SapurV1A.0450s0130, SapurV1A.0076s0030, SapurV1A.0376s0260, SapurV1A.1558s0040, SapurV1A.0927s0030, SapurV1A.1209s0080, SapurV1A.0113s0210,
SapurV1A.0079s0530, SapurV1A.1152s0070, SapurV1A.1685s0020, SapurV1A.0152s0450, SapurV1A.0012s0590, SapurV1A.1341s0060, SapurV1A.0694s0060, SapurV1A.0025s0910, SapurV1A.0024s0190, SapurV1A.2405s0020, SapurV1A.1365s0010, SapurV1A.0453s0130, SapurV1A.0554s0100, SapurV1A.0006s0600, SapurV1A.0738s0090, SapurV1A.0423s0240, SapurV1A.0013s0810, SapurV1A.1061s0070, SapurV1A.0098s0320, SapurV1A.0355s0010, SapurV1A.1438s0110, SapurV1A.0140s0090, SapurV1A.1368s0010, SapurV1A.0335s0080, SapurV1A.0814s0010,
SapurV1A.3755s0020, SapurV1A.0514s0050, SapurV1A.0268s0330, SapurV1A.0229s0120, SapurV1A.0338s0270, SapurV1A.0052s0280, SapurV1A.0407s0260, SapurV1A.0089s0470, SapurV1A.0449s0070, SapurV1A.0190s0170, SapurV1A.0119s0520, SapurV1A.6117s0010, SapurV1A.0184s0190, SapurV1A.0309s0130, SapurV1A.0020s0450, SapurV1A.0045s0420, SapurV1A.3061s0010, SapurV1A.3326s0010, SapurV1A.0685s0250, SapurV1A.0845s0050, SapurV1A.0524s0040, SapurV1A.0405s0110, SapurV1A.0298s0170, SapurV1A.0136s0320, SapurV1A.0004s1280,
SapurV1A.2232s0020, SapurV1A.0058s0460, SapurV1A.0092s0590, SapurV1A.0668s0120, SapurV1A.0601s0210, SapurV1A.0857s0020, SapurV1A.0048s0360, SapurV1A.2842s0010, SapurV1A.0007s1090, SapurV1A.0092s0220, SapurV1A.0477s0140, SapurV1A.0152s0430, SapurV1A.1853s0030, SapurV1A.0014s0420, SapurV1A.0360s0040, SapurV1A.0493s0150, SapurV1A.1914s0030, SapurV1A.1256s0020, SapurV1A.0805s0130, SapurV1A.2405s0030, SapurV1A.1185s0030, SapurV1A.0083s0490, SapurV1A.4269s0010, SapurV1A.0432s0090, SapurV1A.0220s0070,
SapurV1A.0392s0200, SapurV1A.0425s0170, SapurV1A.1450s0060, SapurV1A.0018s0690, SapurV1A.1105s0110, SapurV1A.0006s0070, SapurV1A.0086s0110, SapurV1A.1360s0030, SapurV1A.1964s0030, SapurV1A.2290s0010, SapurV1A.0182s0200, SapurV1A.0079s0270, SapurV1A.0287s0010, SapurV1A.0020s0510, SapurV1A.0027s0180, SapurV1A.0072s0010, SapurV1A.0031s0080, SapurV1A.0024s0180, SapurV1A.0924s0020, SapurV1A.0577s0260, SapurV1A.0135s0110, SapurV1A.0051s0150, SapurV1A.0011s0480, SapurV1A.0619s0050, SapurV1A.0012s0880,
SapurV1A.0118s0210, SapurV1A.0466s0130, SapurV1A.0117s0510, SapurV1A.0006s0150, SapurV1A.1454s0010, SapurV1A.0033s0740, SapurV1A.0048s0480, SapurV1A.0175s0170, SapurV1A.1255s0030, SapurV1A.0212s0120, SapurV1A.0096s0130, SapurV1A.0683s0030, SapurV1A.2195s0010, SapurV1A.0231s0040, SapurV1A.1202s0050, SapurV1A.0006s0490, SapurV1A.0926s0080, SapurV1A.0927s0050, SapurV1A.0077s0330, SapurV1A.0051s0290, SapurV1A.1829s0050, SapurV1A.0028s0310, SapurV1A.0558s0030, SapurV1A.0111s0200, SapurV1A.0094s0530,
SapurV1A.1438s0090, SapurV1A.1713s0070, SapurV1A.0315s0170, SapurV1A.0316s0280, SapurV1A.0317s0200, SapurV1A.0972s0020, SapurV1A.0116s0130, SapurV1A.1264s0060, SapurV1A.0316s0210, SapurV1A.3474s0020, SapurV1A.0550s0290, SapurV1A.0331s0180, SapurV1A.0689s0080, SapurV1A.0620s0180, SapurV1A.4752s0010, SapurV1A.0901s0070, SapurV1A.0369s0440, SapurV1A.0130s0100, SapurV1A.0757s0070, SapurV1A.0003s0560, SapurV1A.1037s0030, SapurV1A.0119s0150, SapurV1A.1549s0060, SapurV1A.1098s0130, SapurV1A.0124s0390,
SapurV1A.0784s0140, SapurV1A.0448s0100, SapurV1A.0073s0120, SapurV1A.0159s0420, SapurV1A.0429s0360, SapurV1A.0084s0290, SapurV1A.2948s0010, SapurV1A.0142s0220, SapurV1A.0234s0160, SapurV1A.1226s0040, SapurV1A.1130s0100, SapurV1A.0514s0120, SapurV1A.0200s0320, SapurV1A.0124s0230, SapurV1A.1341s0090, SapurV1A.0219s0400, SapurV1A.1636s0010, SapurV1A.0341s0060, SapurV1A.0290s0190, SapurV1A.0690s0120, SapurV1A.0036s0740, SapurV1A.0049s0380, SapurV1A.1253s0060, SapurV1A.0380s0160, SapurV1A.0091s0080,
SapurV1A.0098s0410, SapurV1A.0022s0370, SapurV1A.0338s0020, SapurV1A.0267s0080, SapurV1A.0322s0130, SapurV1A.0196s0370, SapurV1A.0062s0150, SapurV1A.0048s0850, SapurV1A.0028s0330, SapurV1A.1534s0010, SapurV1A.1555s0040, SapurV1A.0021s0820, SapurV1A.0212s0200, SapurV1A.1058s0080, SapurV1A.0071s0530, SapurV1A.0114s0070, SapurV1A.6111s0010, SapurV1A.1944s0070, SapurV1A.0331s0060, SapurV1A.0182s0210, SapurV1A.0594s0180, SapurV1A.1413s0040, SapurV1A.1706s0030, SapurV1A.2002s0050, SapurV1A.0788s0170,
SapurV1A.0018s0200, SapurV1A.1229s0090, SapurV1A.0001s0950, SapurV1A.0114s0370, SapurV1A.0156s0250, SapurV1A.0507s0200, SapurV1A.3254s0010, SapurV1A.0310s0120, SapurV1A.1209s0030, SapurV1A.0050s0240, SapurV1A.0144s0140, SapurV1A.1160s0030, SapurV1A.0190s0160, SapurV1A.0206s0190, SapurV1A.0698s0040, SapurV1A.0215s0400, SapurV1A.0388s0040, SapurV1A.1090s0010, SapurV1A.0081s0460, SapurV1A.0033s0070, SapurV1A.2533s0010, SapurV1A.6230s0020, SapurV1A.0162s0080, SapurV1A.1771s0040, SapurV1A.0227s0280,
SapurV1A.1016s0060, SapurV1A.1231s0010, SapurV1A.0766s0040, SapurV1A.5639s0010, SapurV1A.1231s0020, SapurV1A.0343s0080, SapurV1A.0728s0120, SapurV1A.1253s0140, SapurV1A.0045s0030, SapurV1A.0033s0220, SapurV1A.0869s0160, SapurV1A.0060s0450, SapurV1A.0411s0180, SapurV1A.0896s0030, SapurV1A.0554s0130, SapurV1A.0068s0110, SapurV1A.0386s0220, SapurV1A.4368s0010, SapurV1A.0254s0150, SapurV1A.0126s0090, SapurV1A.0138s0100, SapurV1A.0100s0320, SapurV1A.1030s0120, SapurV1A.0592s0080, SapurV1A.3454s0020,
SapurV1A.0081s0100, SapurV1A.0635s0150, SapurV1A.0044s0650, SapurV1A.3320s0010, SapurV1A.0784s0010, SapurV1A.0655s0100, SapurV1A.0208s0150, SapurV1A.1218s0060, SapurV1A.0383s0110, SapurV1A.0266s0510, SapurV1A.0806s0210, SapurV1A.0036s0210, SapurV1A.0618s0140, SapurV1A.1475s0030, SapurV1A.1116s0060, SapurV1A.0680s0100, SapurV1A.0882s0050, SapurV1A.0321s0070, SapurV1A.0363s0020, SapurV1A.0708s0110, SapurV1A.0083s0010, SapurV1A.0103s0230, SapurV1A.4083s0020, SapurV1A.1515s0020, SapurV1A.1320s0080,
SapurV1A.0018s0390, SapurV1A.0033s0730, SapurV1A.0784s0150, SapurV1A.1941s0020, SapurV1A.0993s0100, SapurV1A.1022s0100, SapurV1A.0784s0080, SapurV1A.3400s0050, SapurV1A.0070s0300, SapurV1A.0681s0050, SapurV1A.0040s0420, SapurV1A.0367s0330, SapurV1A.3553s0010, SapurV1A.0232s0110, SapurV1A.0253s0150, SapurV1A.0597s0120, SapurV1A.1409s0140, SapurV1A.0142s0270, SapurV1A.0301s0030, SapurV1A.3056s0010, SapurV1A.0924s0010, SapurV1A.0205s0360, SapurV1A.0126s0370, SapurV1A.0429s0150, SapurV1A.0648s0090,
SapurV1A.0759s0110, SapurV1A.0550s0110, SapurV1A.0676s0160, SapurV1A.0254s0020, SapurV1A.0004s0620, SapurV1A.0162s0040, SapurV1A.0223s0200, SapurV1A.0638s0130, SapurV1A.0089s0360, SapurV1A.0125s0260, SapurV1A.4147s0010
